Oxidative phosphorylation in Bradyrhizobium erythrophlei

Class: Energy metabolism. Proteins placed by automatic annotation (unreviewed entries).

Member: cytochrome-c oxidase (EC 7.1.1.9). Genes: SAMN05444170_2111 (A0A1M7TM28), SAMN05444170_3765 (A0A1M7U735)
  4 Fe(II)-[cytochrome c] + O2 + 8 H(+)(in) = 4 Fe(III)-[cytochrome c] + 2 H2O + 4 H(+)(out) [RHEA:11436]
